RNA processing > mRNA silencing > transacting siRNA pathway > DRB4-DRB7.1 dsRNA-binding regulator complex > component DRB4
Digitaria exilis, MapMan bin assignment (PLAZA 5.0)

Identifier: 16.9.1.4.1
Parent bin: RNA processing > mRNA silencing > transacting siRNA pathway > DRB4-DRB7.1 dsRNA-binding regulator complex

Genes assigned to this bin (1):
- Dexi5B01G0028680
